Organism: Mycolicibacterium thermoresistibile ATCC 19527. Proteins placed by automatic annotation (unreviewed entries).

Sub-pathway: N(2)-acetyl-L-ornithine from L-glutamate
Step 1 of 4: amino-acid N-acetyltransferase (EC 2.3.1.1); glutamate N-acetyltransferase (EC 2.3.1.35). Genes: argJ (KEK_01940, G7CBP4)
  L-glutamate + acetyl-CoA = N-acetyl-L-glutamate + CoA + H(+) [RHEA:24292]
  N(2)-acetyl-L-ornithine + L-glutamate = N-acetyl-L-glutamate + L-ornithine [RHEA:15349]
Step 2 of 4: acetylglutamate kinase (EC 2.7.2.8). Genes: argB (KEK_01935, G7CBP3)
  N-acetyl-L-glutamate + ATP = N-acetyl-L-glutamyl 5-phosphate + ADP [RHEA:14629]
Step 3 of 4: N-acetyl-gamma-glutamyl-phosphate reductase (EC 1.2.1.38). Genes: argC (KEK_01945, G7CBP5)
  N-acetyl-L-glutamate 5-semialdehyde + phosphate + NADP(+) = N-acetyl-L-glutamyl 5-phosphate + NADPH + H(+) [RHEA:21588]
Step 4 of 4: acetylornithine transaminase (EC 2.6.1.11). Genes: argD (KEK_01930, G7CBP2)
  N(2)-acetyl-L-ornithine + 2-oxoglutarate = N-acetyl-L-glutamate 5-semialdehyde + L-glutamate [RHEA:18049]

Sub-pathway: carbamoyl phosphate from bicarbonate
Step 1 of 1: carbamoyl-phosphate synthase (glutamine-hydrolyzing) (EC 6.3.5.5). Genes: carA (KEK_09757, G7CG30)
  hydrogencarbonate + L-glutamine + 2 ATP + H2O = carbamoyl phosphate + L-glutamate + 2 ADP + phosphate + 2 H(+) [RHEA:18633]
  L-glutamine + H2O = L-glutamate + NH4(+) [RHEA:15889]
Step 1 of 1: carbamoyl-phosphate synthase (glutamine-hydrolyzing) (EC 6.3.5.5); carbamoyl-phosphate synthase (ammonia) (EC 6.3.4.16). Genes: carB (KEK_09752, G7CG29)
  hydrogencarbonate + L-glutamine + 2 ATP + H2O = carbamoyl phosphate + L-glutamate + 2 ADP + phosphate + 2 H(+) [RHEA:18633]
  hydrogencarbonate + NH4(+) + 2 ATP = carbamoyl phosphate + 2 ADP + phosphate + 2 H(+) [RHEA:18029]

Sub-pathway: L-arginine from L-ornithine and carbamoyl phosphate
Step 2 of 3: argininosuccinate synthase (EC 6.3.4.5). Genes: argG (KEK_01915, G7CBN9)
  L-citrulline + L-aspartate + ATP = 2-(N(omega)-L-arginino)succinate + AMP + diphosphate + H(+) [RHEA:10932]
Step 3 of 3: argininosuccinate lyase (EC 4.3.2.1). Genes: argH (KEK_01910, G7CBN8)
  2-(N(omega)-L-arginino)succinate = fumarate + L-arginine [RHEA:24020]

Not placed at a step:
Other members. Genes: argR (KEK_01920, G7CBP0)

Pathway: L-arginine biosynthesis (amino-acid biosynthesis) in Mycolicibacterium thermoresistibile ATCC 19527.
